Propanoate degradation in Stenotrophomonas ginsengisoli

Class: Organic acid metabolism. Proteins placed by automatic annotation (unreviewed entries).

Member: aconitate hydratase (EC 4.2.1.3); 2-methylisocitrate dehydratase (EC 4.2.1.99). Genes: ABB30_02730 (A0A0R0DL50)
  citrate = D-threo-isocitrate [RHEA:10336]
  (2S,3R)-3-hydroxybutane-1,2,3-tricarboxylate = 2-methyl-cis-aconitate + H2O [RHEA:17941]
Member: methylisocitrate lyase (EC 4.1.3.30). Genes: prpB (ABB30_00405, A0A0R0DBH7)
  (2S,3R)-3-hydroxybutane-1,2,3-tricarboxylate = pyruvate + succinate [RHEA:16809]
